# Valine, leucine and isoleucine biosynthesis - Papilio xuthus (Asian swallowtail)
KEGG pathway pxu00290
Organism: Papilio xuthus (Asian swallowtail) (Eukaryotes > Animals > Insects > Lepidoptera)
The steps and any description are KEGG's general ones. This genome's genes are matched to them by orthology.
Class: Metabolism > Amino acid metabolism

[Reactions]
  3-Methyl-2-oxobutanoic acid => L-Valine. L-Valine + 2-Oxoglutarate <=> 3-Methyl-2-oxobutanoic acid + L-Glutamate (R01214, EC 2.6.1.42). Catalysed by branched-chain amino acid aminotransferase: Bcat (106123438).
  (S)-3-Methyl-2-oxopentanoic acid => L-Isoleucine. L-Isoleucine + 2-Oxoglutarate <=> (S)-3-Methyl-2-oxopentanoic acid + L-Glutamate (R02199, EC 2.6.1.42). Catalysed by branched-chain amino acid aminotransferase: Bcat.
  L-Threonine => 2-Oxobutanoate. L-Threonine <=> 2-Oxobutanoate + Ammonia (R00996, EC 4.3.1.19). Catalysed by threonine dehydratase: 106120279, 106120281, 106120282, 106120340, 106120377.
  L-Leucine <=> 4-Methyl-2-oxopentanoate. L-Leucine + 2-Oxoglutarate <=> 4-Methyl-2-oxopentanoate + L-Glutamate (R01090, EC 2.6.1.42). Catalysed by branched-chain amino acid aminotransferase: Bcat.
